Organism: Eucalyptus grandis
Source: MapMan bin assignment (PLAZA 5.0)

Genes assigned to this bin (2):
- LOC104453187 (40S ribosomal protein S16)
- LOC104418718 (40S ribosomal protein S16)

MapMan bin: Protein biosynthesis > ribosome biogenesis > small ribosomal subunit (SSU) > SSU proteome > component RPS16
Identifier: 17.1.3.1.18
Parent bin: Protein biosynthesis > ribosome biogenesis > small ribosomal subunit (SSU) > SSU proteome
